Regulon: Rsa1.0_00062.1_g00036.1 targets (part 2 of 3)
Species: Raphanus sativus
Database: PlantRegMap
Method: promoter motif matches that lie in conserved elements or pass the FunTFBS conservation filter

Targets with a motif in a conserved element, continued:
Rsa1.0_00337.1_g00004.1, Rsa1.0_03843.1_g00005.1, Rsa1.0_00067.1_g00006.1, Rsa1.0_00624.1_g00006.1, Rsa1.0_05366.1_g00001.1, Rsa1.0_00051.1_g00034.1, Rsa1.0_04370.1_g00003.1, Rsa1.0_00180.1_g00010.1, Rsa1.0_02142.1_g00006.1, Rsa1.0_00982.1_g00003.1, Rsa1.0_00217.1_g00006.1, Rsa1.0_02433.1_g00008.1, Rsa1.0_00016.1_g00078.1, Rsa1.0_00017.1_g00126.1, Rsa1.0_00153.1_g00033.1, Rsa1.0_00105.1_g00034.1, Rsa1.0_04590.1_g00002.1, Rsa1.0_00333.1_g00016.1, Rsa1.0_02041.1_g00003.1, Rsa1.0_00101.1_g00048.1, Rsa1.0_00056.1_g00029.1, Rsa1.0_12168.1_g00001.1, Rsa1.0_01577.1_g00005.1, Rsa1.0_00281.1_g00015.1, Rsa1.0_02019.1_g00010.1,
Rsa1.0_00562.1_g00012.1, Rsa1.0_01422.1_g00011.1, Rsa1.0_00269.1_g00025.1, Rsa1.0_00670.1_g00003.1, Rsa1.0_02287.1_g00003.1, Rsa1.0_01119.1_g00005.1, Rsa1.0_00962.1_g00001.1, Rsa1.0_05874.1_g00001.1, Rsa1.0_00421.1_g00013.1, Rsa1.0_00549.1_g00005.1, Rsa1.0_00111.1_g00016.1, Rsa1.0_00986.1_g00007.1, Rsa1.0_02244.1_g00007.1, Rsa1.0_00710.1_g00003.1, Rsa1.0_00017.1_g00162.1, Rsa1.0_00123.1_g00026.1, Rsa1.0_00075.1_g00019.1, Rsa1.0_01924.1_g00006.1, Rsa1.0_00087.1_g00069.1, Rsa1.0_01089.1_g00006.1, Rsa1.0_00178.1_g00002.1, Rsa1.0_00552.1_g00022.1, Rsa1.0_00350.1_g00016.1, Rsa1.0_02910.1_g00003.1, Rsa1.0_00497.1_g00014.1,
Rsa1.0_01630.1_g00001.1, Rsa1.0_02409.1_g00001.1, Rsa1.0_00245.1_g00001.1, Rsa1.0_00058.1_g00028.1, Rsa1.0_00161.1_g00034.1, Rsa1.0_03275.1_g00002.1, Rsa1.0_01456.1_g00002.1, Rsa1.0_00247.1_g00020.1, Rsa1.0_03974.1_g00001.1, Rsa1.0_01696.1_g00011.1, Rsa1.0_00030.1_g00009.1, Rsa1.0_02981.1_g00004.1, Rsa1.0_01489.1_g00003.1, Rsa1.0_02390.1_g00005.1, Rsa1.0_03077.1_g00006.1, Rsa1.0_02388.1_g00006.1, Rsa1.0_00207.1_g00015.1, Rsa1.0_00951.1_g00015.1, Rsa1.0_02338.1_g00001.1, Rsa1.0_00413.1_g00014.1, Rsa1.0_00374.1_g00024.1, Rsa1.0_04123.1_g00004.1, Rsa1.0_01540.1_g00011.1, Rsa1.0_04375.1_g00002.1, Rsa1.0_02404.1_g00009.1,
Rsa1.0_00466.1_g00021.1, Rsa1.0_01469.1_g00006.1, Rsa1.0_00635.1_g00014.1, Rsa1.0_01609.1_g00009.1, Rsa1.0_02608.1_g00004.1, Rsa1.0_01674.1_g00004.1, Rsa1.0_01220.1_g00016.1, Rsa1.0_01630.1_g00005.1, Rsa1.0_00253.1_g00005.1, Rsa1.0_00455.1_g00016.1, Rsa1.0_00635.1_g00020.1, Rsa1.0_01566.1_g00002.1, Rsa1.0_00921.1_g00006.1, Rsa1.0_01971.1_g00005.1, Rsa1.0_00027.1_g00058.1, Rsa1.0_00017.1_g00125.1, Rsa1.0_00421.1_g00012.1, Rsa1.0_00304.1_g00005.1, Rsa1.0_01085.1_g00007.1, Rsa1.0_00583.1_g00015.1, Rsa1.0_00842.1_g00001.1, Rsa1.0_06064.1_g00003.1, Rsa1.0_00131.1_g00055.1, Rsa1.0_00272.1_g00024.1, Rsa1.0_00239.1_g00004.1,
Rsa1.0_00123.1_g00008.1, Rsa1.0_03912.1_g00002.1, Rsa1.0_00132.1_g00010.1, Rsa1.0_00179.1_g00052.1, Rsa1.0_00753.1_g00002.1, Rsa1.0_01602.1_g00008.1, Rsa1.0_01729.1_g00007.1, Rsa1.0_00083.1_g00014.1, Rsa1.0_05818.1_g00002.1, Rsa1.0_01306.1_g00006.1, Rsa1.0_00883.1_g00011.1, Rsa1.0_00409.1_g00015.1, Rsa1.0_00755.1_g00005.1, Rsa1.0_00247.1_g00006.1, Rsa1.0_00190.1_g00025.1, Rsa1.0_00016.1_g00047.1, Rsa1.0_05321.1_g00001.1, Rsa1.0_00104.1_g00043.1, Rsa1.0_00236.1_g00018.1, Rsa1.0_02059.1_g00003.1, Rsa1.0_05110.1_g00002.1, Rsa1.0_00143.1_g00007.1, Rsa1.0_04896.1_g00003.1, Rsa1.0_01175.1_g00002.1, Rsa1.0_00246.1_g00009.1,
Rsa1.0_01558.1_g00006.1, Rsa1.0_00127.1_g00009.1, Rsa1.0_02315.1_g00004.1, Rsa1.0_00481.1_g00005.1, Rsa1.0_00396.1_g00002.1, Rsa1.0_03287.1_g00003.1, Rsa1.0_00817.1_g00009.1, Rsa1.0_02020.1_g00005.1, Rsa1.0_02756.1_g00007.1, Rsa1.0_00472.1_g00031.1, Rsa1.0_00033.1_g00022.1, Rsa1.0_00992.1_g00009.1, Rsa1.0_00194.1_g00003.1, Rsa1.0_00712.1_g00006.1, Rsa1.0_04376.1_g00005.1, Rsa1.0_06227.1_g00001.1, Rsa1.0_00307.1_g00007.1, Rsa1.0_02304.1_g00005.1, Rsa1.0_00790.1_g00015.1, Rsa1.0_02070.1_g00001.1, Rsa1.0_00207.1_g00021.1, Rsa1.0_00131.1_g00022.1, Rsa1.0_00458.1_g00004.1, Rsa1.0_03727.1_g00002.1, Rsa1.0_01110.1_g00010.1,
Rsa1.0_00699.1_g00003.1, Rsa1.0_04683.1_g00002.1, Rsa1.0_01088.1_g00001.1, Rsa1.0_00817.1_g00006.1, Rsa1.0_00661.1_g00026.1, Rsa1.0_03856.1_g00003.1, Rsa1.0_00008.1_g00035.1, Rsa1.0_01495.1_g00008.1, Rsa1.0_05067.1_g00001.1, Rsa1.0_00213.1_g00017.1, Rsa1.0_00017.1_g00049.1, Rsa1.0_00264.1_g00012.1, Rsa1.0_00026.1_g00040.1, Rsa1.0_00123.1_g00016.1, Rsa1.0_00190.1_g00016.1, Rsa1.0_06361.1_g00002.1, Rsa1.0_00108.1_g00001.1, Rsa1.0_00016.1_g00050.1, Rsa1.0_05346.1_g00003.1, Rsa1.0_02214.1_g00003.1, Rsa1.0_04697.1_g00002.1, Rsa1.0_03950.1_g00001.1, Rsa1.0_00120.1_g00007.1, Rsa1.0_01639.1_g00004.1, Rsa1.0_04545.1_g00001.1,
Rsa1.0_00213.1_g00019.1, Rsa1.0_00243.1_g00005.1, Rsa1.0_01485.1_g00003.1, Rsa1.0_00816.1_g00023.1, Rsa1.0_04772.1_g00002.1, Rsa1.0_00270.1_g00019.1, Rsa1.0_00653.1_g00006.1, Rsa1.0_02409.1_g00004.1, Rsa1.0_00642.1_g00005.1, Rsa1.0_05495.1_g00002.1, Rsa1.0_00237.1_g00012.1, Rsa1.0_00199.1_g00035.1, Rsa1.0_02039.1_g00007.1, Rsa1.0_02876.1_g00006.1, Rsa1.0_04674.1_g00003.1, Rsa1.0_00110.1_g00004.1, Rsa1.0_01566.1_g00005.1, Rsa1.0_00378.1_g00013.1, Rsa1.0_01997.1_g00003.1, Rsa1.0_01293.1_g00002.1, Rsa1.0_00255.1_g00002.1, Rsa1.0_00797.1_g00011.1, Rsa1.0_00355.1_g00001.1, Rsa1.0_04883.1_g00001.1, Rsa1.0_00246.1_g00019.1,
Rsa1.0_01036.1_g00011.1, Rsa1.0_00001.1_g00072.1, Rsa1.0_01300.1_g00002.1, Rsa1.0_00505.1_g00002.1, Rsa1.0_04041.1_g00002.1, Rsa1.0_00142.1_g00004.1, Rsa1.0_00326.1_g00012.1, Rsa1.0_02657.1_g00004.1, Rsa1.0_00730.1_g00007.1, Rsa1.0_00481.1_g00010.1, Rsa1.0_01594.1_g00005.1, Rsa1.0_00198.1_g00035.1, Rsa1.0_02876.1_g00007.1, Rsa1.0_04350.1_g00001.1, Rsa1.0_01572.1_g00001.1, Rsa1.0_01749.1_g00003.1, Rsa1.0_00427.1_g00012.1, Rsa1.0_01545.1_g00005.1, Rsa1.0_03364.1_g00001.1, Rsa1.0_00041.1_g00036.1, Rsa1.0_03761.1_g00003.1, Rsa1.0_00003.1_g00007.1, Rsa1.0_01925.1_g00004.1, Rsa1.0_00478.1_g00006.1, Rsa1.0_00305.1_g00008.1,
Rsa1.0_00201.1_g00038.1, Rsa1.0_00060.1_g00055.1, Rsa1.0_00002.1_g00069.1, Rsa1.0_03862.1_g00005.1, Rsa1.0_03188.1_g00003.1, Rsa1.0_02439.1_g00001.1, Rsa1.0_00894.1_g00004.1, Rsa1.0_00327.1_g00013.1, Rsa1.0_01529.1_g00001.1, Rsa1.0_01978.1_g00009.1, Rsa1.0_01931.1_g00005.1, Rsa1.0_05070.1_g00002.1, Rsa1.0_03843.1_g00004.1, Rsa1.0_02159.1_g00004.1, Rsa1.0_01162.1_g00012.1, Rsa1.0_06705.1_g00003.1, Rsa1.0_01877.1_g00004.1, Rsa1.0_02316.1_g00002.1, Rsa1.0_00119.1_g00057.1, Rsa1.0_00236.1_g00014.1, Rsa1.0_05008.1_g00002.1, Rsa1.0_01302.1_g00011.1, Rsa1.0_01218.1_g00002.1, Rsa1.0_01348.1_g00004.1, Rsa1.0_06900.1_g00002.1,
Rsa1.0_02070.1_g00003.1, Rsa1.0_02433.1_g00010.1, Rsa1.0_04026.1_g00005.1, Rsa1.0_00923.1_g00001.1, Rsa1.0_04248.1_g00004.1, Rsa1.0_00288.1_g00002.1, Rsa1.0_03518.1_g00004.1, Rsa1.0_01571.1_g00003.1, Rsa1.0_00523.1_g00013.1, Rsa1.0_00017.1_g00160.1, Rsa1.0_01242.1_g00001.1, Rsa1.0_03661.1_g00004.1, Rsa1.0_02540.1_g00001.1, Rsa1.0_00213.1_g00024.1, Rsa1.0_01453.1_g00006.1, Rsa1.0_02817.1_g00004.1, Rsa1.0_05792.1_g00001.1, Rsa1.0_02299.1_g00006.1, Rsa1.0_00636.1_g00004.1, Rsa1.0_00018.1_g00042.1, Rsa1.0_00534.1_g00011.1, Rsa1.0_00414.1_g00021.1, Rsa1.0_00009.1_g00038.1, Rsa1.0_00464.1_g00001.1, Rsa1.0_01466.1_g00005.1,
Rsa1.0_06596.1_g00003.1, Rsa1.0_01266.1_g00003.1, Rsa1.0_02231.1_g00010.1, Rsa1.0_00020.1_g00047.1, Rsa1.0_02840.1_g00001.1, Rsa1.0_01705.1_g00007.1, Rsa1.0_00161.1_g00022.1, Rsa1.0_04210.1_g00001.1, Rsa1.0_01300.1_g00004.1, Rsa1.0_05082.1_g00002.1, Rsa1.0_00758.1_g00007.1, Rsa1.0_02577.1_g00004.1, Rsa1.0_00064.1_g00001.1, Rsa1.0_01004.1_g00004.1, Rsa1.0_00387.1_g00008.1, Rsa1.0_01961.1_g00002.1, Rsa1.0_02670.1_g00002.1, Rsa1.0_02263.1_g00002.1, Rsa1.0_01285.1_g00019.1, Rsa1.0_00323.1_g00008.1, Rsa1.0_00088.1_g00004.1, Rsa1.0_04223.1_g00001.1, Rsa1.0_00055.1_g00014.1, Rsa1.0_01258.1_g00001.1, Rsa1.0_00211.1_g00028.1,
Rsa1.0_01883.1_g00001.1, Rsa1.0_00890.1_g00032.1, Rsa1.0_07996.1_g00004.1, Rsa1.0_00239.1_g00015.1, Rsa1.0_00348.1_g00004.1, Rsa1.0_00089.1_g00025.1, Rsa1.0_00182.1_g00009.1, Rsa1.0_00262.1_g00021.1, Rsa1.0_00139.1_g00016.1, Rsa1.0_01428.1_g00003.1, Rsa1.0_00711.1_g00013.1, Rsa1.0_02198.1_g00006.1, Rsa1.0_02320.1_g00002.1, Rsa1.0_01317.1_g00002.1, Rsa1.0_03685.1_g00003.1, Rsa1.0_01579.1_g00003.1, Rsa1.0_03969.1_g00004.1, Rsa1.0_00269.1_g00035.1, Rsa1.0_00226.1_g00014.1, Rsa1.0_00001.1_g00029.1, Rsa1.0_06439.1_g00002.1, Rsa1.0_00706.1_g00013.1, Rsa1.0_02625.1_g00011.1, Rsa1.0_01048.1_g00002.1, Rsa1.0_02111.1_g00004.1,
Rsa1.0_04487.1_g00003.1, Rsa1.0_01002.1_g00002.1, Rsa1.0_01424.1_g00004.1, Rsa1.0_04105.1_g00001.1, Rsa1.0_00093.1_g00003.1, Rsa1.0_02550.1_g00015.1, Rsa1.0_00966.1_g00007.1, Rsa1.0_00681.1_g00004.1, Rsa1.0_02071.1_g00006.1, Rsa1.0_02777.1_g00004.1, Rsa1.0_01166.1_g00007.1, Rsa1.0_00642.1_g00010.1, Rsa1.0_00694.1_g00003.1, Rsa1.0_00251.1_g00010.1, Rsa1.0_00092.1_g00081.1, Rsa1.0_00153.1_g00040.1, Rsa1.0_01955.1_g00003.1, Rsa1.0_00903.1_g00011.1, Rsa1.0_00036.1_g00018.1, Rsa1.0_02796.1_g00002.1, Rsa1.0_00674.1_g00006.1, Rsa1.0_00663.1_g00018.1, Rsa1.0_00098.1_g00023.1, Rsa1.0_00916.1_g00006.1, Rsa1.0_00245.1_g00009.1,
Rsa1.0_02429.1_g00007.1, Rsa1.0_01028.1_g00001.1, Rsa1.0_01976.1_g00010.1, Rsa1.0_00228.1_g00008.1, Rsa1.0_00034.1_g00009.1, Rsa1.0_01320.1_g00007.1, Rsa1.0_02426.1_g00005.1, Rsa1.0_00286.1_g00009.1, Rsa1.0_01000.1_g00003.1, Rsa1.0_00460.1_g00024.1, Rsa1.0_00632.1_g00018.1, Rsa1.0_02956.1_g00001.1, Rsa1.0_00171.1_g00009.1, Rsa1.0_00155.1_g00010.1, Rsa1.0_00083.1_g00031.1, Rsa1.0_00108.1_g00077.1, Rsa1.0_01218.1_g00003.1, Rsa1.0_00675.1_g00007.1, Rsa1.0_01172.1_g00013.1, Rsa1.0_00101.1_g00049.1, Rsa1.0_00583.1_g00016.1, Rsa1.0_00270.1_g00008.1, Rsa1.0_01004.1_g00003.1, Rsa1.0_00887.1_g00008.1, Rsa1.0_00194.1_g00014.1,
Rsa1.0_03477.1_g00002.1, Rsa1.0_00920.1_g00002.1, Rsa1.0_00512.1_g00015.1, Rsa1.0_03083.1_g00001.1, Rsa1.0_00328.1_g00005.1, Rsa1.0_00008.1_g00027.1, Rsa1.0_00500.1_g00017.1, Rsa1.0_00024.1_g00012.1, Rsa1.0_00427.1_g00011.1, Rsa1.0_00577.1_g00027.1, Rsa1.0_00299.1_g00009.1, Rsa1.0_01358.1_g00001.1, Rsa1.0_00045.1_g00022.1, Rsa1.0_00413.1_g00007.1, Rsa1.0_03794.1_g00005.1, Rsa1.0_03982.1_g00005.1, Rsa1.0_00083.1_g00032.1, Rsa1.0_01110.1_g00007.1, Rsa1.0_00580.1_g00003.1, Rsa1.0_06134.1_g00002.1, Rsa1.0_02192.1_g00003.1, Rsa1.0_00753.1_g00001.1, Rsa1.0_00213.1_g00005.1, Rsa1.0_02274.1_g00002.1, Rsa1.0_00913.1_g00003.1,
Rsa1.0_00370.1_g00021.1, Rsa1.0_02532.1_g00007.1, Rsa1.0_05474.1_g00003.1, Rsa1.0_00049.1_g00015.1, Rsa1.0_01370.1_g00001.1, Rsa1.0_00102.1_g00023.1, Rsa1.0_06469.1_g00001.1, Rsa1.0_00593.1_g00018.1, Rsa1.0_02931.1_g00004.1, Rsa1.0_01896.1_g00010.1, Rsa1.0_00671.1_g00014.1, Rsa1.0_00161.1_g00031.1, Rsa1.0_00129.1_g00029.1, Rsa1.0_00216.1_g00008.1, Rsa1.0_04580.1_g00002.1, Rsa1.0_02608.1_g00001.1, Rsa1.0_03956.1_g00004.1, Rsa1.0_00114.1_g00013.1, Rsa1.0_02117.1_g00006.1, Rsa1.0_03878.1_g00005.1, Rsa1.0_05695.1_g00002.1, Rsa1.0_03437.1_g00004.1, Rsa1.0_03820.1_g00002.1, Rsa1.0_06141.1_g00003.1, Rsa1.0_02840.1_g00004.1,
Rsa1.0_00043.1_g00034.1, Rsa1.0_00062.1_g00030.1, Rsa1.0_02117.1_g00004.1, Rsa1.0_02125.1_g00007.1, Rsa1.0_02513.1_g00005.1, Rsa1.0_01004.1_g00014.1, Rsa1.0_01836.1_g00007.1, Rsa1.0_01964.1_g00002.1, Rsa1.0_04142.1_g00003.1, Rsa1.0_00196.1_g00020.1, Rsa1.0_00090.1_g00036.1, Rsa1.0_05000.1_g00002.1, Rsa1.0_00647.1_g00002.1, Rsa1.0_00008.1_g00047.1, Rsa1.0_00122.1_g00027.1, Rsa1.0_00251.1_g00017.1, Rsa1.0_00159.1_g00019.1, Rsa1.0_00007.1_g00013.1, Rsa1.0_00015.1_g00022.1, Rsa1.0_00575.1_g00006.1, Rsa1.0_00006.1_g00047.1, Rsa1.0_06991.1_g00001.1, Rsa1.0_03321.1_g00001.1, Rsa1.0_02851.1_g00003.1, Rsa1.0_01526.1_g00009.1,
Rsa1.0_00996.1_g00010.1, Rsa1.0_00424.1_g00010.1, Rsa1.0_02000.1_g00001.1, Rsa1.0_02944.1_g00003.1, Rsa1.0_00576.1_g00026.1, Rsa1.0_00108.1_g00074.1, Rsa1.0_00417.1_g00005.1, Rsa1.0_02189.1_g00001.1, Rsa1.0_02506.1_g00007.1, Rsa1.0_01204.1_g00003.1, Rsa1.0_05051.1_g00001.1, Rsa1.0_01536.1_g00007.1, Rsa1.0_03317.1_g00001.1, Rsa1.0_02963.1_g00001.1, Rsa1.0_03014.1_g00002.1, Rsa1.0_04282.1_g00005.1, Rsa1.0_00050.1_g00021.1, Rsa1.0_03387.1_g00005.1, Rsa1.0_00775.1_g00005.1, Rsa1.0_01083.1_g00007.1, Rsa1.0_00908.1_g00010.1, Rsa1.0_01105.1_g00003.1, Rsa1.0_05725.1_g00001.1, Rsa1.0_00701.1_g00008.1, Rsa1.0_00351.1_g00030.1,
Rsa1.0_02980.1_g00006.1, Rsa1.0_01731.1_g00006.1, Rsa1.0_01203.1_g00007.1, Rsa1.0_01812.1_g00007.1, Rsa1.0_01185.1_g00020.1, Rsa1.0_00542.1_g00002.1, Rsa1.0_05015.1_g00004.1, Rsa1.0_02226.1_g00001.1, Rsa1.0_01326.1_g00008.1, Rsa1.0_01766.1_g00004.1, Rsa1.0_00399.1_g00005.1, Rsa1.0_06707.1_g00002.1, Rsa1.0_00105.1_g00020.1, Rsa1.0_00343.1_g00018.1, Rsa1.0_01402.1_g00008.1, Rsa1.0_01013.1_g00007.1, Rsa1.0_00314.1_g00019.1, Rsa1.0_00015.1_g00091.1, Rsa1.0_03376.1_g00004.1, Rsa1.0_00270.1_g00012.1, Rsa1.0_03102.1_g00001.1, Rsa1.0_02588.1_g00006.1, Rsa1.0_04637.1_g00002.1, Rsa1.0_01635.1_g00004.1, Rsa1.0_00001.1_g00012.1,
Rsa1.0_01209.1_g00008.1, Rsa1.0_00420.1_g00003.1, Rsa1.0_00393.1_g00011.1, Rsa1.0_00173.1_g00033.1, Rsa1.0_00043.1_g00026.1, Rsa1.0_00168.1_g00018.1, Rsa1.0_02499.1_g00003.1, Rsa1.0_01258.1_g00005.1, Rsa1.0_05199.1_g00002.1, Rsa1.0_00065.1_g00069.1, Rsa1.0_03695.1_g00001.1, Rsa1.0_00706.1_g00033.1, Rsa1.0_00498.1_g00012.1, Rsa1.0_04261.1_g00001.1, Rsa1.0_01044.1_g00007.1, Rsa1.0_00081.1_g00030.1, Rsa1.0_02991.1_g00006.1, Rsa1.0_00405.1_g00006.1, Rsa1.0_00063.1_g00016.1, Rsa1.0_02721.1_g00001.1, Rsa1.0_00831.1_g00006.1, Rsa1.0_03567.1_g00005.1, Rsa1.0_00604.1_g00021.1, Rsa1.0_00387.1_g00015.1, Rsa1.0_00146.1_g00012.1,
Rsa1.0_00092.1_g00061.1, Rsa1.0_00917.1_g00007.1, Rsa1.0_00632.1_g00010.1, Rsa1.0_02040.1_g00004.1, Rsa1.0_00636.1_g00005.1, Rsa1.0_02843.1_g00004.1, Rsa1.0_00009.1_g00006.1, Rsa1.0_00273.1_g00013.1, Rsa1.0_04948.1_g00001.1, Rsa1.0_02510.1_g00002.1, Rsa1.0_00212.1_g00012.1, Rsa1.0_02245.1_g00005.1, Rsa1.0_00123.1_g00067.1, Rsa1.0_00674.1_g00009.1, Rsa1.0_01034.1_g00003.1, Rsa1.0_01540.1_g00008.1, Rsa1.0_00423.1_g00020.1, Rsa1.0_00055.1_g00050.1, Rsa1.0_01401.1_g00008.1, Rsa1.0_05030.1_g00003.1, Rsa1.0_00017.1_g00096.1, Rsa1.0_00324.1_g00001.1, Rsa1.0_02367.1_g00007.1, Rsa1.0_01898.1_g00002.1, Rsa1.0_00839.1_g00016.1,
Rsa1.0_00210.1_g00006.1, Rsa1.0_00549.1_g00004.1, Rsa1.0_01134.1_g00010.1, Rsa1.0_03297.1_g00004.1, Rsa1.0_02266.1_g00006.1, Rsa1.0_03057.1_g00002.1, Rsa1.0_01356.1_g00007.1, Rsa1.0_00081.1_g00024.1, Rsa1.0_00100.1_g00010.1, Rsa1.0_03673.1_g00005.1, Rsa1.0_04478.1_g00003.1, Rsa1.0_00886.1_g00009.1, Rsa1.0_04817.1_g00003.1, Rsa1.0_03490.1_g00003.1, Rsa1.0_04408.1_g00003.1, Rsa1.0_06989.1_g00003.1, Rsa1.0_00484.1_g00009.1, Rsa1.0_04349.1_g00002.1, Rsa1.0_01435.1_g00002.1, Rsa1.0_00190.1_g00004.1, Rsa1.0_00055.1_g00024.1, Rsa1.0_01656.1_g00010.1, Rsa1.0_02099.1_g00006.1, Rsa1.0_00070.1_g00008.1, Rsa1.0_05611.1_g00001.1,
Rsa1.0_00283.1_g00006.1, Rsa1.0_00479.1_g00013.1, Rsa1.0_00322.1_g00007.1, Rsa1.0_00435.1_g00002.1, Rsa1.0_05282.1_g00002.1, Rsa1.0_02975.1_g00003.1, Rsa1.0_00961.1_g00006.1, Rsa1.0_00047.1_g00015.1, Rsa1.0_00697.1_g00009.1, Rsa1.0_00416.1_g00022.1, Rsa1.0_00040.1_g00017.1, Rsa1.0_00556.1_g00014.1, Rsa1.0_00016.1_g00098.1, Rsa1.0_00514.1_g00016.1, Rsa1.0_00416.1_g00021.1, Rsa1.0_04190.1_g00001.1, Rsa1.0_06852.1_g00001.1, Rsa1.0_00326.1_g00016.1, Rsa1.0_00356.1_g00014.1, Rsa1.0_01171.1_g00001.1, Rsa1.0_01528.1_g00004.1, Rsa1.0_01825.1_g00004.1, Rsa1.0_00307.1_g00002.1, Rsa1.0_00078.1_g00012.1, Rsa1.0_03103.1_g00001.1,
Rsa1.0_00657.1_g00020.1, Rsa1.0_00185.1_g00015.1, Rsa1.0_04168.1_g00003.1, Rsa1.0_03143.1_g00002.1, Rsa1.0_00427.1_g00003.1, Rsa1.0_01129.1_g00005.1, Rsa1.0_01103.1_g00003.1, Rsa1.0_02356.1_g00006.1, Rsa1.0_00970.1_g00001.1, Rsa1.0_01041.1_g00003.1, Rsa1.0_00241.1_g00010.1, Rsa1.0_00387.1_g00031.1, Rsa1.0_03843.1_g00002.1, Rsa1.0_00335.1_g00012.1, Rsa1.0_00078.1_g00033.1, Rsa1.0_00030.1_g00038.1, Rsa1.0_01200.1_g00009.1, Rsa1.0_01344.1_g00004.1, Rsa1.0_00671.1_g00001.1, Rsa1.0_00387.1_g00025.1, Rsa1.0_00455.1_g00004.1, Rsa1.0_00363.1_g00008.1, Rsa1.0_00067.1_g00004.1, Rsa1.0_02939.1_g00004.1, Rsa1.0_02226.1_g00004.1,
Rsa1.0_04236.1_g00004.1, Rsa1.0_02422.1_g00007.1, Rsa1.0_01530.1_g00004.1, Rsa1.0_04679.1_g00003.1, Rsa1.0_00636.1_g00011.1, Rsa1.0_00413.1_g00006.1, Rsa1.0_00119.1_g00010.1, Rsa1.0_01073.1_g00002.1, Rsa1.0_03820.1_g00003.1, Rsa1.0_00363.1_g00022.1, Rsa1.0_00108.1_g00058.1, Rsa1.0_00610.1_g00002.1, Rsa1.0_03406.1_g00002.1, Rsa1.0_02625.1_g00005.1, Rsa1.0_06215.1_g00001.1, Rsa1.0_02944.1_g00004.1, Rsa1.0_00964.1_g00023.1, Rsa1.0_00657.1_g00016.1, Rsa1.0_01846.1_g00003.1, Rsa1.0_01683.1_g00006.1, Rsa1.0_00154.1_g00035.1, Rsa1.0_02888.1_g00002.1, Rsa1.0_00010.1_g00030.1, Rsa1.0_01509.1_g00009.1, Rsa1.0_00006.1_g00004.1,
Rsa1.0_00646.1_g00005.1, Rsa1.0_00015.1_g00036.1, Rsa1.0_00930.1_g00005.1, Rsa1.0_00031.1_g00013.1, Rsa1.0_03253.1_g00002.1, Rsa1.0_00031.1_g00037.1, Rsa1.0_00159.1_g00020.1, Rsa1.0_00200.1_g00014.1, Rsa1.0_05730.1_g00001.1, Rsa1.0_06286.1_g00003.1, Rsa1.0_00794.1_g00005.1, Rsa1.0_00339.1_g00026.1, Rsa1.0_01495.1_g00009.1, Rsa1.0_00196.1_g00010.1, Rsa1.0_00270.1_g00010.1, Rsa1.0_00016.1_g00001.1, Rsa1.0_01220.1_g00019.1, Rsa1.0_01023.1_g00001.1, Rsa1.0_03624.1_g00002.1, Rsa1.0_00826.1_g00005.1, Rsa1.0_02120.1_g00003.1, Rsa1.0_02744.1_g00004.1, Rsa1.0_00767.1_g00008.1, Rsa1.0_00107.1_g00031.1, Rsa1.0_00507.1_g00014.1,
Rsa1.0_01555.1_g00006.1, Rsa1.0_00173.1_g00007.1, Rsa1.0_00190.1_g00026.1, Rsa1.0_05063.1_g00002.1, Rsa1.0_00098.1_g00031.1, Rsa1.0_00620.1_g00013.1, Rsa1.0_00950.1_g00005.1, Rsa1.0_00593.1_g00024.1, Rsa1.0_00217.1_g00010.1, Rsa1.0_00134.1_g00026.1, Rsa1.0_02710.1_g00005.1, Rsa1.0_01097.1_g00008.1, Rsa1.0_00016.1_g00089.1, Rsa1.0_00661.1_g00008.1, Rsa1.0_02219.1_g00006.1, Rsa1.0_02288.1_g00009.1, Rsa1.0_03848.1_g00001.1, Rsa1.0_03110.1_g00001.1, Rsa1.0_00394.1_g00003.1, Rsa1.0_01595.1_g00012.1, Rsa1.0_01850.1_g00007.1, Rsa1.0_03885.1_g00005.1, Rsa1.0_03634.1_g00009.1, Rsa1.0_04524.1_g00002.1, Rsa1.0_02564.1_g00003.1,
Rsa1.0_00389.1_g00022.1, Rsa1.0_00058.1_g00020.1, Rsa1.0_00247.1_g00001.1, Rsa1.0_03568.1_g00002.1, Rsa1.0_02022.1_g00007.1, Rsa1.0_03745.1_g00001.1, Rsa1.0_00467.1_g00004.1, Rsa1.0_03668.1_g00002.1, Rsa1.0_00062.1_g00036.1, Rsa1.0_00632.1_g00026.1, Rsa1.0_05749.1_g00003.1, Rsa1.0_00921.1_g00005.1, Rsa1.0_00459.1_g00004.1, Rsa1.0_01850.1_g00003.1, Rsa1.0_03366.1_g00002.1, Rsa1.0_01933.1_g00003.1, Rsa1.0_00323.1_g00001.1, Rsa1.0_00284.1_g00004.1, Rsa1.0_03029.1_g00001.1, Rsa1.0_00309.1_g00010.1, Rsa1.0_02161.1_g00005.1, Rsa1.0_00758.1_g00011.1, Rsa1.0_00971.1_g00003.1, Rsa1.0_00068.1_g00006.1, Rsa1.0_00286.1_g00010.1,
Rsa1.0_01403.1_g00010.1, Rsa1.0_01156.1_g00003.1, Rsa1.0_01494.1_g00001.1, Rsa1.0_00823.1_g00012.1, Rsa1.0_00482.1_g00015.1, Rsa1.0_00707.1_g00001.1, Rsa1.0_00417.1_g00033.1, Rsa1.0_00683.1_g00007.1, Rsa1.0_00113.1_g00019.1, Rsa1.0_05018.1_g00001.1, Rsa1.0_00649.1_g00004.1, Rsa1.0_00190.1_g00027.1, Rsa1.0_00143.1_g00003.1, Rsa1.0_01242.1_g00002.1, Rsa1.0_04670.1_g00002.1, Rsa1.0_00522.1_g00014.1, Rsa1.0_00457.1_g00005.1, Rsa1.0_00684.1_g00003.1, Rsa1.0_03990.1_g00002.1, Rsa1.0_01252.1_g00014.1, Rsa1.0_00387.1_g00014.1, Rsa1.0_00526.1_g00012.1, Rsa1.0_00605.1_g00002.1, Rsa1.0_00557.1_g00009.1, Rsa1.0_01958.1_g00009.1,
Rsa1.0_02428.1_g00001.1, Rsa1.0_00017.1_g00151.1, Rsa1.0_04536.1_g00002.1, Rsa1.0_00867.1_g00011.1, Rsa1.0_02695.1_g00003.1, Rsa1.0_04763.1_g00002.1, Rsa1.0_00153.1_g00035.1, Rsa1.0_02764.1_g00001.1, Rsa1.0_05241.1_g00003.1, Rsa1.0_00596.1_g00007.1, Rsa1.0_00437.1_g00015.1, Rsa1.0_05076.1_g00007.1, Rsa1.0_00283.1_g00007.1, Rsa1.0_01501.1_g00002.1, Rsa1.0_03662.1_g00002.1, Rsa1.0_01441.1_g00003.1, Rsa1.0_03433.1_g00002.1, Rsa1.0_00412.1_g00016.1, Rsa1.0_03378.1_g00005.1, Rsa1.0_01220.1_g00005.1, Rsa1.0_00627.1_g00009.1, Rsa1.0_02316.1_g00003.1, Rsa1.0_01397.1_g00003.1, Rsa1.0_00249.1_g00016.1, Rsa1.0_04207.1_g00002.1,
Rsa1.0_00670.1_g00006.1, Rsa1.0_00346.1_g00016.1, Rsa1.0_02115.1_g00004.1, Rsa1.0_03133.1_g00004.1, Rsa1.0_00219.1_g00005.1, Rsa1.0_00012.1_g00008.1, Rsa1.0_00506.1_g00001.1, Rsa1.0_00110.1_g00001.1, Rsa1.0_00394.1_g00012.1, Rsa1.0_00197.1_g00023.1, Rsa1.0_01749.1_g00002.1, Rsa1.0_00304.1_g00013.1, Rsa1.0_00417.1_g00011.1, Rsa1.0_00252.1_g00011.1, Rsa1.0_02244.1_g00002.1, Rsa1.0_02785.1_g00001.1, Rsa1.0_00131.1_g00017.1, Rsa1.0_00039.1_g00011.1, Rsa1.0_01077.1_g00010.1, Rsa1.0_00662.1_g00001.1, Rsa1.0_00055.1_g00038.1, Rsa1.0_00224.1_g00012.1, Rsa1.0_00358.1_g00011.1, Rsa1.0_00168.1_g00014.1, Rsa1.0_00348.1_g00015.1,
Rsa1.0_04754.1_g00001.1, Rsa1.0_01985.1_g00004.1, Rsa1.0_06604.1_g00003.1, Rsa1.0_01260.1_g00004.1, Rsa1.0_00089.1_g00007.1, Rsa1.0_03092.1_g00002.1, Rsa1.0_01198.1_g00012.1, Rsa1.0_02190.1_g00005.1, Rsa1.0_03705.1_g00003.1, Rsa1.0_00017.1_g00053.1, Rsa1.0_00139.1_g00043.1, Rsa1.0_02215.1_g00001.1, Rsa1.0_01286.1_g00012.1, Rsa1.0_00867.1_g00012.1, Rsa1.0_00589.1_g00009.1, Rsa1.0_00006.1_g00062.1, Rsa1.0_05412.1_g00001.1, Rsa1.0_00959.1_g00008.1, Rsa1.0_00180.1_g00008.1, Rsa1.0_00737.1_g00005.1, Rsa1.0_00055.1_g00003.1, Rsa1.0_00936.1_g00006.1, Rsa1.0_04287.1_g00001.1, Rsa1.0_04740.1_g00001.1, Rsa1.0_00075.1_g00014.1,
Rsa1.0_00364.1_g00005.1, Rsa1.0_02811.1_g00003.1, Rsa1.0_00083.1_g00037.1, Rsa1.0_00826.1_g00008.1, Rsa1.0_02281.1_g00008.1, Rsa1.0_00210.1_g00009.1, Rsa1.0_02528.1_g00006.1, Rsa1.0_01183.1_g00003.1, Rsa1.0_00628.1_g00025.1, Rsa1.0_00915.1_g00024.1, Rsa1.0_00333.1_g00002.1, Rsa1.0_04855.1_g00001.1, Rsa1.0_00645.1_g00022.1, Rsa1.0_00080.1_g00005.1, Rsa1.0_00165.1_g00005.1, Rsa1.0_01534.1_g00003.1, Rsa1.0_04395.1_g00001.1, Rsa1.0_00012.1_g00014.1, Rsa1.0_00017.1_g00070.1, Rsa1.0_05081.1_g00005.1, Rsa1.0_00347.1_g00012.1, Rsa1.0_02181.1_g00004.1, Rsa1.0_00887.1_g00007.1, Rsa1.0_01549.1_g00007.1, Rsa1.0_02033.1_g00001.1,
Rsa1.0_01236.1_g00012.1, Rsa1.0_00280.1_g00006.1, Rsa1.0_03168.1_g00004.1, Rsa1.0_02377.1_g00002.1, Rsa1.0_03329.1_g00002.1, Rsa1.0_00389.1_g00024.1, Rsa1.0_03054.1_g00003.1, Rsa1.0_01116.1_g00004.1, Rsa1.0_00181.1_g00002.1, Rsa1.0_00921.1_g00013.1, Rsa1.0_00203.1_g00013.1, Rsa1.0_00212.1_g00010.1, Rsa1.0_00278.1_g00024.1, Rsa1.0_00347.1_g00011.1, Rsa1.0_00016.1_g00051.1, Rsa1.0_00132.1_g00017.1, Rsa1.0_00519.1_g00011.1, Rsa1.0_00960.1_g00006.1, Rsa1.0_04236.1_g00006.1, Rsa1.0_00028.1_g00047.1, Rsa1.0_02010.1_g00004.1, Rsa1.0_01352.1_g00002.1, Rsa1.0_00112.1_g00025.1, Rsa1.0_01690.1_g00002.1, Rsa1.0_01590.1_g00005.1,
Rsa1.0_03609.1_g00005.1, Rsa1.0_00688.1_g00008.1, Rsa1.0_02687.1_g00004.1, Rsa1.0_00179.1_g00017.1, Rsa1.0_01947.1_g00008.1, Rsa1.0_02858.1_g00006.1, Rsa1.0_00042.1_g00031.1, Rsa1.0_01237.1_g00003.1, Rsa1.0_00905.1_g00003.1, Rsa1.0_01908.1_g00008.1, Rsa1.0_00196.1_g00002.1, Rsa1.0_00100.1_g00041.1, Rsa1.0_02803.1_g00009.1, Rsa1.0_01779.1_g00002.1, Rsa1.0_00912.1_g00006.1, Rsa1.0_00097.1_g00006.1, Rsa1.0_01687.1_g00006.1, Rsa1.0_00170.1_g00008.1, Rsa1.0_00409.1_g00007.1, Rsa1.0_03389.1_g00004.1, Rsa1.0_01044.1_g00003.1, Rsa1.0_05264.1_g00004.1, Rsa1.0_00615.1_g00011.1, Rsa1.0_02045.1_g00003.1, Rsa1.0_00300.1_g00020.1,
Rsa1.0_00374.1_g00005.1, Rsa1.0_00030.1_g00044.1, Rsa1.0_00003.1_g00003.1, Rsa1.0_00384.1_g00017.1, Rsa1.0_00073.1_g00005.1, Rsa1.0_00060.1_g00056.1, Rsa1.0_03811.1_g00005.1, Rsa1.0_02024.1_g00002.1, Rsa1.0_00040.1_g00036.1, Rsa1.0_00944.1_g00004.1, Rsa1.0_00082.1_g00008.1, Rsa1.0_00121.1_g00034.1, Rsa1.0_02648.1_g00006.1, Rsa1.0_03276.1_g00004.1, Rsa1.0_00457.1_g00038.1, Rsa1.0_05858.1_g00003.1, Rsa1.0_00022.1_g00013.1, Rsa1.0_04109.1_g00003.1, Rsa1.0_00381.1_g00011.1, Rsa1.0_01874.1_g00001.1, Rsa1.0_00528.1_g00014.1, Rsa1.0_00413.1_g00011.1, Rsa1.0_06344.1_g00001.1, Rsa1.0_00020.1_g00011.1, Rsa1.0_00863.1_g00020.1,
Rsa1.0_00342.1_g00002.1, Rsa1.0_02372.1_g00004.1, Rsa1.0_04194.1_g00002.1, Rsa1.0_00944.1_g00003.1, Rsa1.0_01519.1_g00002.1, Rsa1.0_05543.1_g00002.1, Rsa1.0_00034.1_g00027.1, Rsa1.0_00341.1_g00042.1, Rsa1.0_00525.1_g00011.1, Rsa1.0_04242.1_g00004.1, Rsa1.0_00430.1_g00004.1, Rsa1.0_00312.1_g00002.1, Rsa1.0_00387.1_g00033.1, Rsa1.0_00386.1_g00013.1, Rsa1.0_00215.1_g00003.1, Rsa1.0_01889.1_g00005.1, Rsa1.0_00548.1_g00007.1, Rsa1.0_06278.1_g00003.1, Rsa1.0_02222.1_g00006.1, Rsa1.0_00525.1_g00019.1, Rsa1.0_01246.1_g00003.1, Rsa1.0_00151.1_g00012.1, Rsa1.0_06278.1_g00001.1, Rsa1.0_00151.1_g00017.1, Rsa1.0_01980.1_g00004.1,
Rsa1.0_01579.1_g00005.1, Rsa1.0_00308.1_g00019.1, Rsa1.0_04387.1_g00004.1, Rsa1.0_01005.1_g00009.1, Rsa1.0_02514.1_g00002.1, Rsa1.0_00040.1_g00038.1, Rsa1.0_00973.1_g00003.1, Rsa1.0_00947.1_g00009.1, Rsa1.0_04470.1_g00002.1, Rsa1.0_04379.1_g00002.1, Rsa1.0_00294.1_g00012.1, Rsa1.0_03272.1_g00004.1, Rsa1.0_00152.1_g00013.1, Rsa1.0_03674.1_g00004.1, Rsa1.0_00022.1_g00042.1, Rsa1.0_00107.1_g00010.1, Rsa1.0_01683.1_g00002.1, Rsa1.0_04250.1_g00005.1, Rsa1.0_01182.1_g00001.1, Rsa1.0_01613.1_g00013.1, Rsa1.0_01414.1_g00002.1, Rsa1.0_01300.1_g00009.1, Rsa1.0_00802.1_g00006.1, Rsa1.0_02210.1_g00003.1, Rsa1.0_00047.1_g00033.1,
Rsa1.0_02087.1_g00004.1, Rsa1.0_00217.1_g00008.1, Rsa1.0_00310.1_g00004.1, Rsa1.0_01092.1_g00011.1, Rsa1.0_00656.1_g00015.1, Rsa1.0_00038.1_g00022.1, Rsa1.0_00351.1_g00002.1, Rsa1.0_00293.1_g00007.1, Rsa1.0_03439.1_g00003.1, Rsa1.0_00176.1_g00005.1, Rsa1.0_00039.1_g00013.1, Rsa1.0_05304.1_g00001.1, Rsa1.0_07692.1_g00002.1, Rsa1.0_00414.1_g00012.1, Rsa1.0_00727.1_g00011.1, Rsa1.0_02984.1_g00003.1, Rsa1.0_03042.1_g00001.1, Rsa1.0_00335.1_g00019.1, Rsa1.0_00104.1_g00017.1, Rsa1.0_02349.1_g00006.1, Rsa1.0_05978.1_g00004.1, Rsa1.0_04223.1_g00005.1, Rsa1.0_00172.1_g00001.1, Rsa1.0_00944.1_g00005.1, Rsa1.0_01078.1_g00015.1,
Rsa1.0_00340.1_g00001.1, Rsa1.0_01576.1_g00005.1, Rsa1.0_00605.1_g00015.1, Rsa1.0_00708.1_g00004.1, Rsa1.0_00411.1_g00013.1, Rsa1.0_01214.1_g00001.1, Rsa1.0_00128.1_g00035.1, Rsa1.0_00542.1_g00015.1, Rsa1.0_00556.1_g00008.1, Rsa1.0_04370.1_g00002.1, Rsa1.0_00081.1_g00007.1, Rsa1.0_00079.1_g00055.1, Rsa1.0_03111.1_g00004.1, Rsa1.0_02313.1_g00001.1, Rsa1.0_00762.1_g00001.1, Rsa1.0_00671.1_g00010.1, Rsa1.0_01450.1_g00002.1, Rsa1.0_02377.1_g00005.1, Rsa1.0_01460.1_g00004.1, Rsa1.0_00336.1_g00037.1, Rsa1.0_00078.1_g00034.1, Rsa1.0_02314.1_g00008.1, Rsa1.0_06092.1_g00001.1, Rsa1.0_00176.1_g00016.1, Rsa1.0_03827.1_g00001.1,
Rsa1.0_00248.1_g00008.1, Rsa1.0_00579.1_g00001.1, Rsa1.0_00296.1_g00006.1, Rsa1.0_00387.1_g00007.1, Rsa1.0_00348.1_g00003.1, Rsa1.0_03321.1_g00004.1, Rsa1.0_04591.1_g00003.1, Rsa1.0_04679.1_g00002.1, Rsa1.0_00863.1_g00008.1, Rsa1.0_00851.1_g00011.1, Rsa1.0_03643.1_g00001.1, Rsa1.0_00088.1_g00031.1, Rsa1.0_00176.1_g00022.1, Rsa1.0_00472.1_g00013.1, Rsa1.0_02085.1_g00006.1, Rsa1.0_00294.1_g00017.1, Rsa1.0_00243.1_g00020.1, Rsa1.0_03176.1_g00002.1, Rsa1.0_00018.1_g00010.1, Rsa1.0_00439.1_g00016.1, Rsa1.0_03241.1_g00001.1, Rsa1.0_00911.1_g00015.1, Rsa1.0_05353.1_g00001.1, Rsa1.0_05307.1_g00001.1, Rsa1.0_01220.1_g00011.1,
Rsa1.0_03599.1_g00001.1, Rsa1.0_00630.1_g00002.1, Rsa1.0_00722.1_g00006.1, Rsa1.0_04358.1_g00002.1, Rsa1.0_00429.1_g00008.1, Rsa1.0_00833.1_g00005.1, Rsa1.0_01537.1_g00006.1, Rsa1.0_03853.1_g00005.1, Rsa1.0_00229.1_g00006.1, Rsa1.0_00083.1_g00017.1, Rsa1.0_01102.1_g00004.1, Rsa1.0_02340.1_g00004.1, Rsa1.0_00049.1_g00014.1, Rsa1.0_00321.1_g00014.1, Rsa1.0_00366.1_g00002.1, Rsa1.0_05547.1_g00001.1, Rsa1.0_01951.1_g00005.1, Rsa1.0_00019.1_g00035.1, Rsa1.0_00064.1_g00013.1, Rsa1.0_01585.1_g00005.1, Rsa1.0_01085.1_g00006.1, Rsa1.0_00959.1_g00004.1, Rsa1.0_00512.1_g00021.1, Rsa1.0_01941.1_g00003.1, Rsa1.0_04918.1_g00001.1,
Rsa1.0_00417.1_g00019.1, Rsa1.0_00277.1_g00011.1, Rsa1.0_00380.1_g00013.1, Rsa1.0_03959.1_g00003.1, Rsa1.0_05429.1_g00001.1, Rsa1.0_02719.1_g00004.1, Rsa1.0_00203.1_g00001.1, Rsa1.0_00622.1_g00004.1, Rsa1.0_00598.1_g00004.1, Rsa1.0_00129.1_g00008.1, Rsa1.0_00326.1_g00017.1, Rsa1.0_00748.1_g00007.1, Rsa1.0_01626.1_g00007.1, Rsa1.0_00223.1_g00022.1, Rsa1.0_00556.1_g00022.1, Rsa1.0_02700.1_g00002.1, Rsa1.0_00197.1_g00006.1, Rsa1.0_00785.1_g00004.1, Rsa1.0_00100.1_g00035.1, Rsa1.0_00960.1_g00004.1, Rsa1.0_00876.1_g00004.1, Rsa1.0_00490.1_g00004.1, Rsa1.0_02213.1_g00007.1, Rsa1.0_00869.1_g00004.1, Rsa1.0_00564.1_g00004.1,
Rsa1.0_00729.1_g00011.1, Rsa1.0_00131.1_g00013.1, Rsa1.0_00079.1_g00004.1, Rsa1.0_03723.1_g00003.1, Rsa1.0_01034.1_g00005.1, Rsa1.0_00197.1_g00007.1, Rsa1.0_04182.1_g00001.1, Rsa1.0_00234.1_g00026.1, Rsa1.0_01596.1_g00002.1, Rsa1.0_00754.1_g00013.1, Rsa1.0_01700.1_g00005.1, Rsa1.0_02356.1_g00001.1, Rsa1.0_00278.1_g00023.1, Rsa1.0_00387.1_g00026.1, Rsa1.0_00940.1_g00002.1, Rsa1.0_01806.1_g00007.1, Rsa1.0_00460.1_g00020.1, Rsa1.0_03552.1_g00004.1, Rsa1.0_00205.1_g00035.1, Rsa1.0_02707.1_g00003.1, Rsa1.0_00127.1_g00026.1, Rsa1.0_00579.1_g00007.1, Rsa1.0_05570.1_g00005.1, Rsa1.0_01254.1_g00007.1, Rsa1.0_02588.1_g00005.1,
Rsa1.0_00427.1_g00020.1, Rsa1.0_01925.1_g00003.1, Rsa1.0_01029.1_g00018.1, Rsa1.0_05181.1_g00001.1, Rsa1.0_00509.1_g00008.1, Rsa1.0_02919.1_g00001.1, Rsa1.0_01194.1_g00009.1, Rsa1.0_05367.1_g00002.1, Rsa1.0_02707.1_g00001.1, Rsa1.0_00015.1_g00028.1, Rsa1.0_00522.1_g00013.1, Rsa1.0_00871.1_g00003.1, Rsa1.0_00098.1_g00002.1, Rsa1.0_02826.1_g00003.1, Rsa1.0_00107.1_g00057.1, Rsa1.0_00939.1_g00009.1, Rsa1.0_03968.1_g00004.1, Rsa1.0_00173.1_g00014.1, Rsa1.0_03906.1_g00002.1, Rsa1.0_00374.1_g00006.1, Rsa1.0_01248.1_g00002.1, Rsa1.0_00930.1_g00004.1, Rsa1.0_01677.1_g00002.1, Rsa1.0_00723.1_g00005.1, Rsa1.0_02186.1_g00003.1,
Rsa1.0_00936.1_g00007.1, Rsa1.0_04567.1_g00002.1, Rsa1.0_00217.1_g00009.1, Rsa1.0_03751.1_g00004.1, Rsa1.0_00591.1_g00003.1, Rsa1.0_02798.1_g00001.1, Rsa1.0_00005.1_g00022.1, Rsa1.0_03037.1_g00006.1, Rsa1.0_00055.1_g00005.1, Rsa1.0_02727.1_g00005.1, Rsa1.0_00034.1_g00024.1, Rsa1.0_00521.1_g00001.1, Rsa1.0_04464.1_g00005.1, Rsa1.0_00486.1_g00013.1, Rsa1.0_00022.1_g00010.1, Rsa1.0_00397.1_g00005.1, Rsa1.0_05015.1_g00003.1, Rsa1.0_00579.1_g00009.1, Rsa1.0_01356.1_g00006.1, Rsa1.0_00121.1_g00011.1, Rsa1.0_06728.1_g00002.1, Rsa1.0_00265.1_g00010.1, Rsa1.0_00791.1_g00010.1, Rsa1.0_00476.1_g00042.1, Rsa1.0_00361.1_g00008.1,
Rsa1.0_00045.1_g00023.1, Rsa1.0_00838.1_g00009.1, Rsa1.0_03585.1_g00001.1, Rsa1.0_00006.1_g00024.1, Rsa1.0_00318.1_g00005.1, Rsa1.0_02266.1_g00002.1, Rsa1.0_06229.1_g00002.1, Rsa1.0_01894.1_g00003.1, Rsa1.0_00035.1_g00015.1, Rsa1.0_00236.1_g00015.1, Rsa1.0_00903.1_g00008.1, Rsa1.0_01355.1_g00015.1, Rsa1.0_00725.1_g00006.1, Rsa1.0_00045.1_g00020.1, Rsa1.0_00510.1_g00003.1, Rsa1.0_00233.1_g00005.1, Rsa1.0_01675.1_g00003.1, Rsa1.0_00894.1_g00003.1, Rsa1.0_02383.1_g00009.1, Rsa1.0_00942.1_g00011.1, Rsa1.0_01081.1_g00020.1, Rsa1.0_00630.1_g00004.1, Rsa1.0_03229.1_g00001.1, Rsa1.0_04794.1_g00002.1, Rsa1.0_00741.1_g00003.1
